Pathway: DNA replication - Geobacillus lituanicus
KEGG pathway gli03030
Organism: Geobacillus lituanicus (Prokaryotes > Bacteria > Bacilli > Geobacillus)
Derived from the reference map by orthology, which does not show that the pathway is active here.
Class: Genetic Information Processing > Replication and repair

## Genes
- GLN3_00740: DNA polymerase III subunit epsilon [K02342; EC 2.7.7.7]
- dnaE (GLN3_06550): DNA polymerase III subunit alpha [K02337; EC 2.7.7.7]
- polC (GLN3_16565): PolC-type DNA polymerase III [K03763; EC 2.7.7.7]
- GLN3_10290: DNA polymerase III subunit gamma/tau [K02343; EC 2.7.7.7]
- GLN3_10355: DNA polymerase III subunit delta' [K02341; EC 2.7.7.7]
- GLN3_05465: DNA polymerase III subunit delta [K02340; EC 2.7.7.7]
- GLN3_10190: DNA polymerase III subunit beta [K02338; EC 2.7.7.7]
- GLN3_10070: replicative DNA helicase [K02314; EC 5.6.2.3]
- GLN3_05315: DNA primase [K02316; EC 2.7.7.101]
- GLN3_08660: single-stranded DNA-binding protein [K03111]
- GLN3_10095: single-stranded DNA-binding protein [K03111]
- GLN3_00020: hypothetical protein [K03469; EC 3.1.26.4]
- GLN3_17035: hypothetical protein [K03469; EC 3.1.26.4]
- GLN3_16300: ribonuclease HII [K03470; EC 3.1.26.4]
- GLN3_06325: ribonuclease HIII [K03471; EC 3.1.26.4]
- GLN3_06480: DNA polymerase I [K02335; EC 2.7.7.7]
- ligA (GLN3_11845): DNA ligase (NAD(+)) LigA [K01972; EC 6.5.1.2]
- GLN3_00505: AAA family ATPase [K10742; EC 5.6.2.3, 3.1.-.-]
